Asparagine biosynthesis in Ammonifex degensii KC4

Genome GCF_000024605.1 (Clostridia); 1 of 2 orthologous groups present.

- AsnB, Asparagine synthetase B (glutamine-hydrolyzing) (COG0367; EC 6.3.5.4): ADEG_RS12340 (WP_245527922.1, 82 aa)
Not found in this genome: AsnA (COG2502)
